One subsystem of EMBL GEMs Hyphomonas neptunium ATCC 15444, a genome-scale metabolic model of Hyphomonas neptunium ATCC 15444: 64 reactions and 57 genes.
The model file names no subsystems; reactions are grouped by the subsystem or pathway that their identifiers have in BiGG, VMH, KEGG or MetaCyc, so a group may be only a fragment of its pathway.

1. 5-dehydro-D-gluconate reductase, EC 1.1.1.69
   5-Dehydro-D-gluconate + H+ + NADPH ⇌ D-Gluconate + NADP+  (cytosol)
   Genes: WP_011645861.1 or WP_011646972.1

2. Arabinose-5-phosphate isomerase, EC 5.3.1.13
   D-Ribulose 5-phosphate ⇌ D-Arabinose 5-phosphate  (cytosol)
   Genes: WP_011646046.1 or WP_011647639.1

3. Acetate-CoA ligase (ADP-forming), EC 6.2.1.13
   ATP + CoA + Propionate (n-C3:0) → ADP + Phosphate + Propanoyl-CoA  (cytosol)
   Genes: WP_011646419.1

4. 2-methylcitrate synthase, EC 2.3.3.5
   H2O + Oxaloacetate + Propanoyl-CoA → 2-Methylcitrate + CoA + H+  (cytosol)
   Genes: WP_011648420.1

5. 2-methylcitrate dehydratase, EC 4.2.1.79
   2-Methylcitrate → Cis-2-Methylaconitate + H2O  (cytosol)

6. 2-methylisocitrate dehydratase, EC 4.2.1.99
   Cis-2-Methylaconitate + H2O ⇌ Methylisocitrate  (cytosol)
   Genes: WP_011648479.1

7. Methylisocitrate lyase, EC 4.1.3.30
   Methylisocitrate ⇌ Pyruvate + Succinate  (cytosol)
   Genes: WP_011647695.1

8. 3-oxoacid CoA-transferase (Succinyl-CoA: 3-methylbutanoate)
   Succinyl-CoA + 3-Methylbutanoic acid ⇌ Succinate + Isovaleryl-CoA  (cytosol)
   Genes: WP_083759050.1

9. 4-methyl-2-oxopentaoate dehydrogenase (ferredoxin)
   4-Methyl-2-oxopentanoate + CoA + Ferredoxin (oxidized form 4:2) ⇌ CO2 + H+ + Isovaleryl-CoA + Ferredoxin (reduced form 4:2)  (cytosol)

10. 3-methyl-2-oxopentanoate dehydrogenase (ferredoxin)
   (S)-3-Methyl-2-oxopentanoate + CoA + Ferredoxin (oxidized form 4:2) ⇌ CO2 + H+ + 2-Methylbutanoyl-CoA + Ferredoxin (reduced form 4:2)  (cytosol)

11. N-acetylmuramate 6-phosphate hydrolase, EC 4.2.1.126
   N-acetylmuramate 6-phosphate + H2O → N-Acetyl-D-glucosamine 6-phosphate + D-Lactate  (cytosol)

12. N-acetylglucosamine-6-phosphate deacetylase, EC 3.5.1.25
   N-Acetyl-D-glucosamine 6-phosphate + H2O → Acetate + D-Glucosamine 6-phosphate  (cytosol)
   Genes: WP_011646031.1

13. Alcohol dehydrogenase (methanol), EC 1.1.1.244
   Methanol + NAD+ ⇌ Formaldehyde + H+ + NADH  (cytosol)
   Genes: WP_011645208.1

14. Alcohol dehydrogenase (glycerol), EC 1.1.1.72
   D-Glyceraldehyde + H+ + NADH ⇌ Glycerol + NAD+  (cytosol)
   Genes: WP_011645208.1 or WP_011645589.1

15. Glycerol kinase, EC 2.7.1.30
   ATP + Glycerol → ADP + Glycerol 3-phosphate + H+  (cytosol)
   Genes: WP_011646353.1

16. Glycerol-3-phosphate dehydrogenase (NADP), EC 1.1.1.94
   Glycerol 3-phosphate + NADP+ ⇌ Dihydroxyacetone phosphate + H+ + NADPH  (cytosol)
   Genes: WP_011646006.1

17. Alkaline phosphatase, EC 3.1.3.2
   Dihydroxyacetone phosphate + H2O → Dihydroxyacetone + Phosphate  (cytosol)
   Genes: WP_011648448.1

18. Dihydroxyacetone phosphotransferase, EC 2.7.1.121
   Dihydroxyacetone + Phosphoenolpyruvate → Dihydroxyacetone phosphate + Pyruvate  (cytosol)

19. Alcohol dehydrogenase (butanol), EC 1.1.1, 1.1.1.-
   NAD+ + Butanol ⇌ Butanal + H+ + NADH  (cytosol)
   Genes: WP_011645208.1

20. Aldehyde dehydrogenase (butanal, NAD)
   Butanal + H2O + NAD+ → Butyrate (n-C4:0) + 2 H+ + NADH  (cytosol)
   Genes: WP_011647328.1 or WP_035591105.1

21. Aldehyde dehydrogenase (acetaldehyde, NAD), EC 1.2.1.5
   Acetaldehyde + H2O + NAD+ → Acetate + 2 H+ + NADH  (cytosol)
   Genes: WP_011647213.1 or WP_011647328.1 or WP_035591105.1

22. Allantoate amidohydrolase, EC 3.5.3.9
   Allantoate + 2 H+ + 2 H2O → CO2 + 2 Ammonium + (-)-Ureidoglycolate  (cytosol)

23. L-fucose isomerase, EC 5.3.1.3
   D Arabinose ⇌ D-Ribulose  (cytosol)
   Genes: WP_011645327.1

24. L-arabinose isomerase, EC 5.3.1.4
   L-Arabinose ⇌ L-Ribulose  (cytosol)

25. L-ribulokinase (L-ribulose), EC 2.7.1.16
   ATP + L-Ribulose → ADP + H+ + L-Ribulose 5-phosphate  (cytosol)

26. L-ribulose-phosphate 4-epimerase, EC 5.1.3.4
   L-Ribulose 5-phosphate ⇌ D-Xylulose 5-phosphate  (cytosol)
   Genes: WP_011646487.1

27. 3,5-cyclic-nucleotide phosphodiesterase
   H2O + Cyclic diguanosine monophosphate → H+ + 5-Phosphoguanylyl(3->5)guanosine  (cytosol)
   Genes: WP_011645521.1 or WP_011647182.1 or WP_011648013.1 or WP_083759034.1

28. D(-)-tartrate dehydratase, EC 4.2.1.81
   D-tartrate → H2O + Oxaloacetate  (cytosol)
   Genes: WP_011645563.1

29. Formyl-CoA Transferase, EC 2.8.3.16
   Formyl-CoA + Oxalate ⇌ Formate + Oxalyl-CoA  (cytosol)
   Genes: WP_011646825.1 or WP_011646960.1

30. Aldose-1-epimerase, EC 5.1.3.3
   Beta D-Galactose → D-Galactose  (periplasm)
   Genes: WP_011645578.1

31. Hydroxypyruvate isomerase, EC 5.3.1.22
   Hydroxypyruvate ⇌ 2-Hydroxy-3-oxopropanoate  (cytosol)

32. Tartronate semialdehyde reductase, EC 1.1.1.60
   2-Hydroxy-3-oxopropanoate + H+ + NADH ⇌ (R)-Glycerate + NAD+  (cytosol)
   Genes: WP_011645922.1

33. Hydroxypyruvate reductase (NADH), EC 1.1.1.81
   H+ + Hydroxypyruvate + NADH → (R)-Glycerate + NAD+  (cytosol)
   Genes: WP_011646489.1 or WP_011648098.1 or WP_011648401.1

34. Hydroxypyruvate reductase (NADPH), EC 1.1.1.81
   H+ + Hydroxypyruvate + NADPH → (R)-Glycerate + NADP+  (cytosol)
   Genes: WP_011646489.1

35. Ketoinositol reductase
   Myo-Inositol + NADP+ ⇌ H+ + NADPH + 2-Inosose  (cytosol)
   Genes: WP_011645839.1 or WP_011647180.1

36. Lactaldehyde dehydrogenase, EC 1.2.1.22
   H2O + L-Lactaldehyde + NAD+ → 2 H+ + L-Lactate + NADH  (cytosol)
   Genes: WP_011645589.1 or WP_011647328.1 or WP_035591105.1

37. Lacaldehyde reductase (S-propane-1,2-diol forming), EC 1.1.1.77
   H+ + L-Lactaldehyde + NADH ⇌ (S)-Propane-1,2-diol + NAD+  (cytosol)
   Genes: WP_011645208.1

38. Maltodextrin glucosidase (maltoheptaose), EC 3.2.1.20
   H2O + Maltoheptaose → D-Glucose + Maltohexaose  (cytosol)
   Genes: WP_035590995.1

39. Maltodextrin glucosidase (maltohexaose), EC 3.2.1.20
   H2O + Maltohexaose → D-Glucose + Maltopentaose  (cytosol)
   Genes: WP_035590995.1

40. Maltodextrin glucosidase (maltopentaose), EC 3.2.1.74
   H2O + Maltopentaose → D-Glucose + Maltotetraose  (cytosol)
   Genes: WP_035590995.1

41. Maltodextrin glucosidase (maltotetraose)
   H2O + Maltotetraose → D-Glucose + Maltotriose  (cytosol)
   Genes: WP_035590995.1

42. Maltodextrin glucosidase (maltotriose), EC 3.2.1.20
   H2O + Maltotriose → D-Glucose + Maltose  (cytosol)
   Genes: WP_035590995.1

43. Methylmalonyl-CoA mutase
   Succinyl-CoA → (S)-Methylmalonyl-CoA  (cytosol)
   Genes: WP_011648087.1

44. Methylmalonyl-CoA epimerase, EC 5.1.99.1
   (R)-Methylmalonyl-CoA ⇌ (S)-Methylmalonyl-CoA  (cytosol)
   Genes: WP_011646766.1 or WP_011646983.1

45. Methylmalonyl-CoA mutase, EC 5.4.99.2
   Succinyl-CoA → (R)-Methylmalonyl-CoA  (cytosol)
   Genes: WP_011648087.1 or (WP_011646344.1 and WP_011646345.1)

46. Phenylacetate-CoA ligase, EC 6.2.1.30
   ATP + CoA + Phenylacetic acid → AMP + Phenylacetyl-CoA + Diphosphate  (cytosol)
   Genes: WP_011646126.1

47. Ring 1,2-phenylacetyl-CoA epoxidase (NADPH)
   H+ + NADPH + O2 + Phenylacetyl-CoA → H2O + NADP+ + Ring 1,2-epoxyphenylacetyl-CoA  (cytosol)

48. Ring 1,2-epoxyphenylacetyl-CoA isomerase (oxepin-CoA forming)
   Ring 1,2-epoxyphenylacetyl-CoA ⇌ 2-oxepin-2(3H)-ylideneacetyl-CoA  (cytosol)
   Genes: WP_011647780.1

49. Oxepin-CoA hydrolase/ 3-oxo-5,6-dehydrosuberyl-CoA semialdehyde dehydrogenase (NADP+)
   2-oxepin-2(3H)-ylideneacetyl-CoA + 2 H2O + NADP+ → 3-oxo-5,6-dehydrosuberyl-CoA + 2 H+ + NADPH  (cytosol)
   Genes: WP_011645870.1

50. 3-oxo-5,6-dehydrosuberyl-CoA thiolase, EC 2.3.1.223
   3-oxo-5,6-dehydrosuberyl-CoA + CoA → 2,3-dehydroadipyl-CoA + Acetyl-CoA  (cytosol)
   Genes: WP_011647780.1 and WP_011648105.1

51. 2,3-dehydroadipyl-CoA hydratase, EC 4.2.1.17
   2,3-dehydroadipyl-CoA + H2O ⇌ (3S)-3-Hydroxyadipyl-CoA  (cytosol)

52. 3-hydroxyadipyl-CoA dehydrogenase (NAD+), EC 1.1.1.35
   (3S)-3-Hydroxyadipyl-CoA + NAD+ ⇌ H+ + NADH + 3-Oxoadipyl-CoA  (cytosol)

53. Phosphoglycolate phosphatase, EC 3.1.3.18
   2-Phosphoglycolate + H2O → Glycolate + Phosphate  (cytosol)
   Genes: WP_011645732.1 or WP_011646026.1 or WP_011647238.1

54. Glycolate oxidase
   Glycolate + Menaquinone 8 → Glyoxylate + Menaquinol 8  (cytosol)

55. Phosphomannomutase, EC 5.4.2.8
   D-Mannose 1-phosphate ⇌ D-Mannose 6-phosphate  (cytosol)
   Genes: WP_011648207.1

56. Mannose 6-phosphate phosphatase
   H2O + D-Mannose 6-phosphate → D-Mannose + Phosphate  (cytosol)
   Genes: WP_011647450.1

57. Hexokinase (D-mannose:ATP), EC 2.7.1.7
   ATP + D-Mannose → ADP + H+ + D-Mannose 6-phosphate  (cytosol)

58. Ribokinase, EC 2.7.1.15
   ATP + D-Ribose → ADP + H+ + Alpha-D-Ribose 5-phosphate  (cytosol)
   Genes: WP_011645240.1

59. Sucrose hydrolyzing enzyme, EC 3.2.1.48
   H2O + Sucrose → D-Fructose + D-Glucose  (cytosol)
   Genes: WP_035590995.1

60. Taurine dioxygenase, EC 1.14.11.17
   2-Oxoglutarate + O2 + Taurine → Aminoacetaldehyde + CO2 + H+ + Sulfite + Succinate  (cytosol)
   Genes: WP_011645932.1 or WP_011647628.1

61. Alpha,alpha-trehalose-phosphate synthase (UDP-forming), EC 2.4.1.15
   D-Glucose 6-phosphate + UDPglucose → H+ + Alpha,alpha'-Trehalose 6-phosphate + UDP  (cytosol)
   Genes: WP_011646585.1

62. Trehalose-phosphatase, EC 3.1.3.12
   H2O + Alpha,alpha'-Trehalose 6-phosphate → Phosphate + Trehalose  (cytosol)
   Genes: WP_011646585.1 or WP_011646586.1

63. Alpha,alpha-trehalase, EC 3.2.1.28
   H2O + Trehalose → 2 D-Glucose  (cytosol)

64. UDPglucose 4-epimerase, EC 5.1.3.2
   UDPglucose ⇌ UDPgalactose  (cytosol)
   Genes: WP_011646218.1 or WP_011647222.1 or WP_011647374.1

Genes: WP_011645861.1, WP_011646972.1, WP_011646046.1, WP_011647639.1, WP_011646419.1, WP_011646031.1, WP_011645208.1, WP_011645589.1, WP_011647213.1, WP_011647328.1, WP_035591105.1, WP_011648448.1, WP_011645327.1, WP_011645521.1, WP_011647182.1, WP_011648013.1, WP_083759034.1, WP_011645563.1, WP_011646825.1, WP_011646960.1, WP_011646006.1, WP_011645578.1, WP_011646353.1, WP_011646489.1, WP_011648098.1, WP_011648401.1, WP_011645839.1, WP_011647180.1, WP_011647695.1, WP_011648420.1, WP_011648479.1, WP_035590995.1, WP_011646766.1, WP_011646983.1, WP_011648087.1, WP_011646344.1, WP_011646345.1, WP_011647450.1, WP_083759050.1, WP_011645870.1, WP_011647780.1, WP_011648105.1, WP_011646126.1, WP_011645732.1, WP_011646026.1, WP_011647238.1, WP_011648207.1, WP_011645240.1, WP_011646487.1, WP_011645932.1, WP_011647628.1, WP_011646585.1, WP_011646586.1, WP_011645922.1, WP_011646218.1, WP_011647222.1, WP_011647374.1

Subsystem: Alternate Carbon Metabolism